Protein lipoylation via endogenous pathway in Triplophysa tibetana

Class: Protein modification. Proteins placed by automatic annotation (unreviewed entries).

Sub-pathway: protein N(6)-(lipoyl)lysine from octanoyl-[acyl-carrier-protein]
Step 1 of 2: lipoyl(octanoyl) transferase (EC 2.3.1.181). Genes: E1301_Tti010936 (A0A5A9MZV5)
  octanoyl-[ACP] + L-lysyl-[protein] = N(6)-octanoyl-L-lysyl-[protein] + holo-[ACP] + H(+) [RHEA:17665]
Step 2 of 2: lipoyl synthase (EC 2.8.1.8). Genes: LIAS (E1301_Tti007186, A0A5A9PKM3)
  [[Fe-S] cluster scaffold protein carrying a second [4Fe-4S](2+) cluster] + N(6)-octanoyl-L-lysyl-[protein] + 2 oxidized [2Fe-2S]-[ferredoxin] + 2 S-adenosyl-L-methionine + 4 H(+) = [[Fe-S] cluster scaffold protein] + N(6)-[(R)-dihydrolipoyl]-L-lysyl-[protein] + 4 Fe(3+) + 2 hydrogen sulfide + 2 5'-deoxyadenosine + 2 L-methionine + 2 reduced [2Fe-2S]-[ferredoxin] [RHEA:16585]
